Organism: Homo sapiens

Predicted complexes listed under this subunit:
1. NACC2, [this subunit] [hu.MAP3]
2. C11orf71, NACC2, [this subunit] [hu.MAP3]
3. ITLN1, ITLN2, [this subunit] [hu.MAP, hu.MAP2]

Subunit: NACC1